Fluorobenzoate degradation in Mycobacterium heckeshornense
Subsystem of 110505.10 (emmamglass/ProbioticsAndWomensHealth), a genome-scale metabolic model of Mycobacterium heckeshornense. It holds 8 reactions and 11 genes.
The model file names no subsystems; reactions are grouped by the subsystem or pathway that their identifiers have in BiGG, VMH, KEGG or MetaCyc, so a group may be only a fragment of its pathway.
Identifiers like rhz:RHPLAN_32520 are KEGG genes, often of other species, which seem to stand in for this genome's matching genes.

1. 4-fluorobenzoate,NADH:oxygen oxidoreductase (1,2-hydroxylating) (rxn07898_c), EC 1.14.12.10
   4-Fluorobenzoate + NADH + O2 + H+ <-> 4-Fluorocyclohexadiene-cis,cis-1,2-diol-1-carboxylate + NAD  (cytosol)
   Genes: rhz:RHPLAN_32520 or bge:BC1002_5951 or rhb:NY08_2277 or bph:Bphy_6093

2. 2-fluorobenzoate,NADH:oxygen oxidoreductase (1,2-hydroxylating) (rxn07889_c), EC 1.14.12.10
   2-Fluorobenzoate + NADH + O2 + H+ <-> 2-Fluorocyclohexadiene-cis,cis-1,2-diol-1-carboxylate + NAD  (cytosol)
   Genes: rhz:RHPLAN_32520 or bge:BC1002_5951 or rhb:NY08_2277 or bph:Bphy_6093

3. 3-fluorobenzoate,NADH:oxygen oxidoreductase (1,2-hydroxylating) (rxn07896_c), EC 1.14.12.10
   3-Fluorobenzoate + NADH + O2 + H+ <-> 3-Fluorocyclohexadiene-cis,cis-1,2-diol-1-carboxylate + NAD  (cytosol)
   Genes: rhz:RHPLAN_32520 or bge:BC1002_5951 or rhb:NY08_2277 or bph:Bphy_6093

4. 2-fluorobenzoate,NADH:oxygen oxidoreductase (1,2-hydroxylating) (rxn07890_c), EC 1.14.12.10
   NADH + O2 + H+ + 2-Fluorobenzoate <-> 6-Fluorocyclohexadiene-cis,cis-1,2-diol-1-carboxylate + NAD  (cytosol)
   Genes: rhz:RHPLAN_32520 or bge:BC1002_5951 or rhb:NY08_2277 or bph:Bphy_6093

5. 3-fluorobenzoate,NADH:oxygen oxidoreductase (1,2-hydroxylating) (rxn07897_c), EC 1.14.12.10
   NADH + O2 + H+ + 3-Fluorobenzoate <-> 5-Fluorocyclohexadiene-cis,cis-1,2-diol-1-carboxylate + NAD  (cytosol)
   Genes: rhz:RHPLAN_32520 or bge:BC1002_5951 or rhb:NY08_2277 or bph:Bphy_6093

6. 3,5-dibromo-4-hydroxybenzamide hydro-lyase (nitrile-forming) (rxn07594_c), EC 4.2.1.84
   Bromoxynil + H2O <-> 3,5-Dibromo-4-hydroxybenzamide  (cytosol)
   Genes: bgo:BM43_3445 or shy:SHJG_0832

7. 5-fluoromuconolactone lactonohydrolase (rxn07908_c), EC 3.1.1.45
   5-Fluoromuconolactone + H2O <-> F- + 2 H+ + Maleylacetate  (cytosol)
   Genes: mxe:MYXE_31850 or mxe:MYXE_23580 or calo:Cal7507_1870 or tpx:Turpa_0281 or dpg:DESPIGER_0862

8. 4-fluoromuconolactone lactonohydrolase (rxn07909_c), EC 3.1.1.45
   4-Fluoromuconolactone + H2O <-> 2 H+ + F- + Maleylacetate  (cytosol)
   Genes: mxe:MYXE_31850 or mxe:MYXE_23580 or calo:Cal7507_1870 or tpx:Turpa_0281 or dpg:DESPIGER_0862